Pentose phosphate pathway in Nesterenkonia xinjiangensis

Class: Carbohydrate degradation. Proteins placed by automatic annotation (unreviewed entries).

Sub-pathway: D-glyceraldehyde 3-phosphate and beta-D-fructose 6-phosphate from D-ribose 5-phosphate and D-xylulose 5-phosphate (non-oxidative stage)
Step 2 of 3: transaldolase (EC 2.2.1.2). Genes: tal (HNR09_002800, A0A7Z0GPN5)
  D-sedoheptulose 7-phosphate + D-glyceraldehyde 3-phosphate = D-erythrose 4-phosphate + beta-D-fructose 6-phosphate [RHEA:17053]

Sub-pathway: D-ribulose 5-phosphate from D-glucose 6-phosphate (oxidative stage)
Step 1 of 3: glucose-6-phosphate dehydrogenase (NADP(+)) (EC 1.1.1.49); glucose-6-phosphate dehydrogenase [NAD(P)(+)] (EC 1.1.1.363). Genes: zwf (HNR09_002798, A0A7Z0KD88)
  D-glucose 6-phosphate + NADP(+) = 6-phospho-D-glucono-1,5-lactone + NADPH + H(+) [RHEA:15841]
Step 2 of 3: 6-phosphogluconolactonase (EC 3.1.1.31). Genes: pgl (HNR09_002796, A0A7Z0KBK4)
  6-phospho-D-glucono-1,5-lactone + H2O = 6-phospho-D-gluconate + H(+) [RHEA:12556]
Step 3 of 3: phosphogluconate dehydrogenase (NADP(+)-dependent, decarboxylating) (EC 1.1.1.44). Genes: HNR09_003031 (A0A7Z0GP71)
  6-phospho-D-gluconate + NADP(+) = D-ribulose 5-phosphate + CO2 + NADPH [RHEA:10116]
